A KEGG organism pathway
Organism: Allochromatium vinosum (Prokaryotes > Bacteria > other Gammaproteobacteria > Allochromatium)
Genes are placed on KEGG's reference pathway by orthology. The organism may not use every step.

Genes
- Alvin_2943: flagellar hook-basal body complex subunit FliE [K02408]
- Alvin_2942: flagellar M-ring protein FliF [K02409]
- Alvin_2941: flagellar motor switch protein FliG [K02410]
- Alvin_2940: Flagellar assembly protein FliH/Type III secretion system HrpE [K02411]
- Alvin_2939: flagellar protein export ATPase FliI [K02412; EC 7.4.2.8]
- Alvin_2938: flagellar export protein FliJ [K02413]
- Alvin_2937: flagellar hook-length control protein [K02414]
- Alvin_2231: flagellar basal body-associated protein FliL [K02415]
- Alvin_2935: flagellar motor switch protein FliM [K02416]
- Alvin_2934: flagellar motor switch protein FliN [K02417]
- Alvin_2933: flagellar biosynthetic protein FliO [K02418]
- Alvin_2932: flagellar biosynthetic protein FliP [K02419]
- Alvin_2928: flagellar biosynthetic protein FliQ [K02420]
- Alvin_2927: flagellar biosynthetic protein FliR [K02421]
- Alvin_2925: flagellar biosynthesis protein FlhA [K02400]
- Alvin_2926: flagellar biosynthetic protein FlhB [K02401]
- Alvin_0662: flagella basal body P-ring formation protein FlgA [K02386]
- Alvin_0665: flagellar basal-body rod protein FlgB [K02387]
- Alvin_0666: flagellar basal-body rod protein FlgC [K02388]
- Alvin_0667: flagellar hook capping protein [K02389]
- Alvin_0668: fagellar hook-basal body protein [K02390]
- Alvin_0669: flagellar basal-body rod protein FlgF [K02391]
- Alvin_0670: flagellar basal-body rod protein FlgG [K02392]
- Alvin_0671: flagellar L-ring protein [K02393]
- Alvin_0672: flagellar P-ring protein [K02394]
- Alvin_0673: flagellar rod assembly protein/muramidase FlgJ [K02395]
- Alvin_0674: flagellar hook-associated protein FlgK [K02396]
- Alvin_0675: flagellar hook-associated protein 3 [K02397]
- Alvin_1951: flagellin domain protein [K02406]
- Alvin_1953: flagellar hook-associated 2 domain protein [K02407]
- Alvin_1954: flagellar protein FliS [K02422]
- Alvin_0255: hypothetical protein [K02423]
- Alvin_2821: MotA/TolQ/ExbB proton channel [K02556]
- Alvin_2917: MotA/TolQ/ExbB proton channel [K02556]
- Alvin_2947: MotA/TolQ/ExbB proton channel [K02556]
- Alvin_2822: OmpA/MotB domain protein [K02557]
- Alvin_2916: OmpA/MotB domain protein [K02557]
- Alvin_2948: OmpA/MotB domain protein [K02557]
- Alvin_0661: anti-sigma-28 factor, FlgM [K02398]
- Alvin_0660: FlgN family protein [K02399]
- Alvin_1843: RNA polymerase, sigma 70 subunit, RpoD [K03086]
- Alvin_2944: sigma54 specific transcriptional regulator, Fis family [K10941]
- Alvin_2847: RNA polymerase, sigma 54 subunit, RpoN [K03092]
- Alvin_2922: RNA polymerase, sigma 28 subunit, FliA/WhiG [K02405]

The pathway described above: Flagellar assembly - Allochromatium vinosum
KEGG pathway alv02040
Class: Cellular Processes > Cell motility
